One subsystem of EMBL GEMs Methylocystis parvus OBBP, a genome-scale metabolic model of Methylocystis parvus OBBP: 6 reactions and 2 genes.
The model file names no subsystems; reactions are grouped by the subsystem or pathway that their identifiers have in BiGG, VMH, KEGG or MetaCyc, so a group may be only a fragment of its pathway.

1. Fatty acid  CoA ligase  hexadecanoate, EC 6.2.1.3
   ATP + CoA + Hexadecanoate (n-C16:0) → AMP + Palmitoyl-CoA (n-C16:0CoA) + Diphosphate  (cytosol)
   Genes: WP_016917975.1 or WP_026016183.1

2. Fatty acid  CoA ligase  hexadecenoate
   ATP + CoA + Hexadecenoate (n-C16:1) → AMP + Hexadecenoyl-CoA (n-C16:1CoA) + Diphosphate  (cytosol)
   Genes: WP_016917975.1 or WP_026016183.1

3. Fatty acid  CoA ligase  octadecanoate, EC 6.2.1.3
   ATP + CoA + Octadecanoate (n-C18:0) → AMP + Diphosphate + Stearoyl-CoA (n-C18:0CoA)  (cytosol)
   Genes: WP_016917975.1

4. Fatty acid  CoA ligase  octadecenoate
   ATP + CoA + Octadecenoate (n-C18:1) → AMP + Octadecenoyl-CoA (n-C18:1CoA) + Diphosphate  (cytosol)
   Genes: WP_016917975.1 or WP_026016183.1

5. Fatty-acid--CoA ligase
   ATP + CoA + Arachidic acid → AMP + Diphosphate + Arachidyl coenzyme A  (cytosol)
   Genes: WP_016917975.1

6. Fatty-acid--CoA ligase (octanoate), EC 6.2.1.3
   ATP + CoA + Octanoate (n-C8:0) → AMP + Octanoyl-CoA (n-C8:0CoA) + Diphosphate  (cytosol)
   Genes: WP_016917975.1

Genes: WP_016917975.1, WP_026016183.1

Subsystem: Fatty acid activation